One subsystem of EMBL GEMs Runella limosa DSM 17973, a genome-scale metabolic model of Runella limosa DSM 17973: 4 reactions and 4 genes.
The model file names no subsystems; reactions are grouped by the subsystem or pathway that their identifiers have in BiGG, VMH, KEGG or MetaCyc, so a group may be only a fragment of its pathway.

1. Choline dehydrogenase, EC 1.1.1.1
   Choline + Nicotinamide adenine dinucleotide → Betaine aldehyde + H+ + Nicotinamide adenine dinucleotide - reduced  (cytosol)
   Genes: WP_028522476.1

2. D amino acid oxidase, EC 1.4.3.3
   D-Alanine + H2O + O2 → Hydrogen peroxide + Ammonium + Pyruvate  (cytosol)
   Genes: WP_028526532.1 or WP_037301080.1

3. G glutamyltransferase, EC 2.3.2.2
   L-Alanine + Reduced glutathione → Cys-Gly + 5 L Glutamyl L alanine  (cytosol)
   Genes: WP_028524923.1

4. NH4OH dissociation
   H+ + Ammonium hydroxide ⇌ H2O + Ammonium  (cytosol)

Subsystem: Other Amino Acid Metabolism